# Apelin signaling pathway - Cariama cristata (Red-legged seriema)
KEGG pathway ccri04371
Organism: Cariama cristata (Red-legged seriema) (Eukaryotes > Animals > Birds > Cariamiformes)
Projected from a reference pathway through KEGG orthologs, so not all of it need apply to this organism.
Class: Environmental Information Processing > Signal transduction

## Interactions and regulation (reference wiring, genes placed by orthology)
GNB1 group (GNB1, GNB3, GNB4, GNB5, GNG2, GNG5, GNG7, GNG10, GNGT2, 104164849 [GNAI], 104169421 [GNAI], 104154832 [GNG4]) activates PIK3CG/104163596 [PIK3R5_6] and 104155932 [PRKCE].
GNB1 group inhibits ADCY7/ADCY8/ADCY9.
104155932 [PRKCE] activates HRAS group (HRAS, KRAS, NRAS, RRAS2, MRAS), SLC9A1 and MYLK group (MYLK, MYLK4, 104166608 [MYLK], 104159486 [MYLK]).
MYLK group activates 104165863 [MYL2]/104156496 [MYL3]/104163230 [MYL4] by phosphorylation.
HRAS group activates RAF1.
RAF1 activates MAP2K2/104158875 [MAP2K1] by phosphorylation.
MAP2K2/104158875 [MAP2K1] activates MAPK1 by phosphorylation.
MAPK1 activates RPS6KB1 by phosphorylation.
MAPK1 activates SLC9A1.
RPS6KB1 activates RPS6.
ADCY7/ADCY8/ADCY9 activates 3',5'-Cyclic AMP.
3',5'-Cyclic AMP activates 104167339 [PKA].
PIK3CG/104163596 [PIK3R5_6] acts indirectly on AKT2/AKT1/104168903 [AKT] (phosphorylation).
AKT2/AKT1/104168903 [AKT] activates NOS1/NOS2, MAPK1 and PDE3B by phosphorylation.
AKT2/AKT1/104168903 [AKT] indirectly activates MTOR.
NOS1/NOS2 activates Nitric oxide.
MTOR activates RPS6KB1 by phosphorylation.
MAPK1 activates RPS6KB1.
MAPK1 induces expression of 104157130 [EGR1] and JAG1.
104157130 [EGR1] induces expression of SPP1.
PDE3B inhibits 3',5'-Cyclic AMP.
JAG1 induces expression of CCND1.
GNB3 group (GNB1, GNB3, GNB4, GNB5, GNG2, GNG5, GNG7, GNG10, GNGT2, 104168960 [GNAQ], 104154832 [GNG4]) activates PRKAA1 group (PRKAA1, PRKAA2, PRKAB2, PRKAB1, PRKAG2), HRAS group and PLCB4/PLCB1/PLCB2.
PLCB4/PLCB1/PLCB2 activates D-myo-Inositol 1,4,5-trisphosphate and Diacylglycerol.
Diacylglycerol activates 104155932 [PRKCE].
D-myo-Inositol 1,4,5-trisphosphate activates ITPR1/ITPR3 and 104157261 [RYR3].
104157261 [RYR3] activates Calcium cation.
Calcium cation activates CALML4 group (CALML4, CALM1, 104166475 [CALM], 104160048 [CALM], 104156881 [CALM]).
CALML4 group activates MYLK group and NOS1/NOS2.
PRKAA1 group induces expression of PLIN1.
PRKAA1 group indirectly induces expression of PPARGC1A and 104162773 [KLF2].
PPARGC1A induces expression of NRF1.
104162773 [KLF2] induces expression of NOS1/NOS2.
PIK3R4 binds BECN1.
BECN1 activates MAP1LC3C/MAP1LC3B/MAP1LC3A.
TGFBR1 activates SMAD2/SMAD3.
SMAD2/SMAD3 binds SMAD4.
The complex of SMAD4 + SMAD2/SMAD3 induces expression of 104156152 [ACTA2] and CCN2/104167366 [CTGF].
HDAC4 represses expression of MEF2A/MEF2C.
MEF2A/MEF2C induces expression of 104162773 [KLF2].
PLAT inhibits Fibrin.

## Genes
ADCY7 (104157350): adenylate cyclase type 7 [K08047; EC 4.6.1.1]
ADCY8 (104162029): adenylate cyclase type 8 [K08048; EC 4.6.1.1]
ADCY9 (104168626): adenylate cyclase type 9 [K08049; EC 4.6.1.1]
104167339: cAMP-dependent protein kinase catalytic subunit beta isoform X1 [K04345; EC 2.7.11.11]
104164849: guanine nucleotide-binding protein G(i) subunit alpha-1-like [K04630]
104169421: guanine nucleotide-binding protein G(k) subunit alpha [K04630]
GNB1 (104158586): guanine nucleotide-binding protein G(I)/G(S)/G(T) subunit beta-1 [K04536]
GNB3 (104160054): guanine nucleotide-binding protein G(I)/G(S)/G(T) subunit beta-3 isoform X1 [K07825]
GNB4 (104159023): guanine nucleotide-binding protein subunit beta-4 isoform X1 [K04538]
GNB5 (104155744): guanine nucleotide-binding protein subunit beta-5 [K04539]
GNG2 (104168739): guanine nucleotide-binding protein G(I)/G(S)/G(O) subunit gamma-2 [K07826]
104154832: guanine nucleotide-binding protein G(I)/G(S)/G(O) subunit gamma-4 [K04541]
GNG5 (104164927): guanine nucleotide-binding protein G(I)/G(S)/G(O) subunit gamma-5 [K04542]
GNG7 (104167832): guanine nucleotide-binding protein G(I)/G(S)/G(O) subunit gamma-7 [K04543]
GNG10 (104156795): guanine nucleotide-binding protein G(I)/G(S)/G(O) subunit gamma-10 [K04545]
GNGT2 (104167047): guanine nucleotide-binding protein G(I)/G(S)/G(O) subunit gamma-T2 [K04549]
104168960: guanine nucleotide-binding protein G(q) subunit alpha [K04634]
PLCB4 (104161116): 1-phosphatidylinositol 4,5-bisphosphate phosphodiesterase beta-4 isoform X1 [K05858; EC 3.1.4.11]
PLCB1 (104165334): 1-phosphatidylinositol 4,5-bisphosphate phosphodiesterase beta-1 [K05858; EC 3.1.4.11]
PLCB2 (104169665): 1-phosphatidylinositol 4,5-bisphosphate phosphodiesterase beta-2 [K05858; EC 3.1.4.11]
ITPR1 (104159719): inositol 1,4,5-trisphosphate receptor type 1 isoform X1 [K04958]
ITPR3 (104167680): inositol 1,4,5-trisphosphate receptor type 3 [K04960]
104157261: ryanodine receptor 3 [K04963]
CALML4 (104157977): calmodulin-like protein 4 [K02183]
CALM1 (104162712): LOW QUALITY PROTEIN: calmodulin [K02183]
104166475: calmodulin, striated muscle [K02183]
104160048: calmodulin-like [K02183]
104156881: calmodulin-like [K02183]
NOS1 (104160807): LOW QUALITY PROTEIN: nitric oxide synthase, brain [K13240; EC 1.14.13.39]
NOS2 (104166875): nitric oxide synthase, inducible [K13241; EC 1.14.13.39]
104155932: protein kinase C epsilon type-like [K18050; EC 2.7.11.13]
SLC9A1 (104160981): sodium/hydrogen exchanger 1 [K05742]
SLC8A1 (104164651): LOW QUALITY PROTEIN: sodium/calcium exchanger 1 [K05849]
104169436: sodium/calcium exchanger 3 [K05849]
MYLK (104162514): myosin light chain kinase, smooth muscle isoform X1 [K00907; EC 2.7.11.18]
104166608: myosin light chain kinase 3-like [K00907; EC 2.7.11.18]
104159486: myosin light chain kinase 2, skeletal/cardiac muscle-like [K00907; EC 2.7.11.18]
MYLK4 (104156986): myosin light chain kinase family member 4 [K00907; EC 2.7.11.18]
104165863: myosin regulatory light chain 2A, cardiac muscle isoform [K10351]
104156496: myosin light chain 1, cardiac muscle-like [K12749]
104163230: myosin light chain, embryonic [K12750]
HRAS (104158389): GTPase HRas [K02833]
KRAS (104156747): GTPase KRas isoform X1 [K07827]
NRAS (104156287): GTPase NRas [K07828]
RRAS2 (104161744): ras-related protein R-Ras2 [K07830]
MRAS (104156545): ras-related protein M-Ras [K07831]
RAF1 (104158886): RAF proto-oncogene serine/threonine-protein kinase isoform X1 [K04366; EC 2.7.11.1]
104158875: dual specificity mitogen-activated protein kinase kinase 1 [K04368; EC 2.7.12.2]
MAP2K2 (104154633): dual specificity mitogen-activated protein kinase kinase 2 [K04369; EC 2.7.12.2]
MAPK1 (104162895): mitogen-activated protein kinase 1 [K04371; EC 2.7.11.24]
RPS6KB1 (104155331): ribosomal protein S6 kinase beta-1 isoform X1 [K04688; EC 2.7.11.1]
RPS6 (104161425): 40S ribosomal protein S6 [K02991]
PIK3CG (104154758): phosphatidylinositol 4,5-bisphosphate 3-kinase catalytic subunit gamma isoform [K21289; EC 2.7.1.153]
104163596: LOW QUALITY PROTEIN: phosphoinositide 3-kinase regulatory subunit 5-like [K21290]
104168903: RAC-gamma serine/threonine-protein kinase [K04456; EC 2.7.11.1]
AKT2 (104165413): RAC-beta serine/threonine-protein kinase [K04456; EC 2.7.11.1]
AKT1 (104163168): RAC-alpha serine/threonine-protein kinase [K04456; EC 2.7.11.1]
MTOR (104163472): LOW QUALITY PROTEIN: serine/threonine-protein kinase mTOR [K07203; EC 2.7.11.1]
104157130: LOW QUALITY PROTEIN: early growth response protein 1-B-like [K09203]
SPP1 (104157407): osteopontin [K06250]
JAG1 (104161187): LOW QUALITY PROTEIN: protein jagged-1 [K06052]
CCND1 (104156601): G1/S-specific cyclin-D1 [K04503]
PDE3B (104159956): cGMP-inhibited 3',5'-cyclic phosphodiesterase B [K13296; EC 3.1.4.17]
PIK3R4 (104168895): phosphoinositide 3-kinase regulatory subunit 4 [K08333; EC 2.7.11.1]
BECN1 (104155964): beclin-1 [K08334]
MAP1LC3C (104157297): microtubule-associated proteins 1A/1B light chain 3C [K10435]
MAP1LC3B (104165951): microtubule-associated proteins 1A/1B light chain 3B [K10435]
MAP1LC3A (104156864): LOW QUALITY PROTEIN: microtubule-associated proteins 1A/1B light chain 3A [K10435]
PRKAA1 (104161253): 5'-AMP-activated protein kinase catalytic subunit alpha-1 [K07198; EC 2.7.11.31]
PRKAA2 (104162070): 5'-AMP-activated protein kinase catalytic subunit alpha-2 [K07198; EC 2.7.11.31]
PRKAB2 (104168985): 5'-AMP-activated protein kinase subunit beta-2 isoform X1 [K07199]
PRKAB1 (104156998): LOW QUALITY PROTEIN: 5'-AMP-activated protein kinase subunit beta-1 [K07199]
PRKAG2 (104167286): 5'-AMP-activated protein kinase subunit gamma-2 [K07200]
PLIN1 (104167019): LOW QUALITY PROTEIN: perilipin-1 [K08768]
PPARGC1A (104167572): peroxisome proliferator-activated receptor gamma coactivator 1-alpha [K07202]
NRF1 (104163128): nuclear respiratory factor 1 [K11831]
104162773: Krueppel-like factor 2 [K17845]
GNA13 (104156397): guanine nucleotide-binding protein subunit alpha-13 [K04639]
HDAC4 (104161485): histone deacetylase 4 [K11406; EC 3.5.1.98]
MEF2A (104159492): myocyte-specific enhancer factor 2A [K09260]
MEF2C (104156489): myocyte-specific enhancer factor 2C isoform X1 [K04454]
TGFBR1 (104156424): TGF-beta receptor type-1 [K04674; EC 2.7.11.30]
SMAD2 (104157677): mothers against decapentaplegic homolog 2 [K04500]
SMAD3 (104168596): mothers against decapentaplegic homolog 3 isoform X1 [K23605]
SMAD4 (104162095): mothers against decapentaplegic homolog 4 [K04501]
104156152: actin, aortic smooth muscle isoform X1 [K12313]
CCN2 (104156600): connective tissue growth factor [K06827]
104167366: LOW QUALITY PROTEIN: connective tissue growth factor-like [K06827]
AGTR1 (104161254): type-1 angiotensin II receptor [K04166]
PLAT (104167082): tissue-type plasminogen activator [K01343; EC 3.4.21.68]
